Capsule polysaccharide biosynthesis in Enterococcus ureilyticus

Class: Capsule biogenesis. Proteins placed by automatic annotation (unreviewed entries).

Member: non-specific protein-tyrosine kinase (EC 2.7.10.2). Genes: BCR24_11270 (A0A1E5HFH0)
  L-tyrosyl-[protein] + ATP = O-phospho-L-tyrosyl-[protein] + ADP + H(+) [RHEA:10596]
